NAD(+) biosynthesis in Vagococcus lutrae LBD1

Class: Cofactor biosynthesis. Proteins placed by automatic annotation (unreviewed entries).

Sub-pathway: nicotinate D-ribonucleotide from nicotinate
Step 1 of 1: nicotinate phosphoribosyltransferase (EC 6.3.4.21). Genes: T233_00563 (V6Q6H8)
  5-phospho-alpha-D-ribose 1-diphosphate + nicotinate + ATP + H2O = nicotinate beta-D-ribonucleotide + ADP + phosphate + diphosphate [RHEA:36163]

Sub-pathway: deamido-NAD(+) from nicotinate D-ribonucleotide
Step 1 of 1: nicotinate-nucleotide adenylyltransferase (EC 2.7.7.18). Genes: nadD (T233_00086, V6Q813)
  nicotinate beta-D-ribonucleotide + ATP + H(+) = deamido-NAD(+) + diphosphate [RHEA:22860]

Sub-pathway: NAD(+) from deamido-NAD(+) (ammonia route)
Step 1 of 1: NAD(+) synthase (EC 6.3.1.5). Genes: nadE (T233_00562, V6Q557)
  deamido-NAD(+) + NH4(+) + ATP = AMP + diphosphate + NAD(+) + H(+) [RHEA:21188]
